poly-hydroxy fatty acids biosynthesis

Organism: Solanum pennellii
Source: SpennelliiCyc enzyme list, placed on PMN pathways by enzyme name (computationally predicted pathway/genome database)

Identifier: PWY-6710
Synonyms: free fatty acid epoxidation via a P450
Pathway class: Hydroxylated Fatty Acid Biosynthesis
Linked pathways: 9,10-epoxystearate -> cutin biosynthesis
Evidence in the reference record: experimental
References: PMID 19120447

Summary (from the reference record of this pathway):
An Arabidopsis cytochrome P450, CYP77A4, was shown to catalyze expoxidation of free fatty acids, the first one of its kind characterized in plants [PMID 19120447]. The epoxides can be further metabolized by epoxide hydrolases and fatty acid hydroxylases to diols and poly-hydroxy fatty acids. Some of the derived metabolites are cutin monomers, i.e. 18-hydroxy-9,10-epoxystearate (see cutin biosynthesis), some others have antifungal properties possibly involved in plant defense, i.e. 12,13,17-trihydroxyoctadeca-9-enoate.

Steps:
1. α-linolenate + NADPH + dioxygen + H+ => (9Z,12Z)-15,16-epoxyoctadeca-9,12-dienoate + NADP+ + H2O (EC 1.14.13; RXN-12139)
   enzyme: linolenate epoxidase, encoded by Sopen06g030600, Sopen02g025030, Sopen03g027720, Sopen03g027730, Sopen03g027740, Sopen04g005500, Sopen11g003380, Sopen05g033840
2. (9Z,12Z)-15,16-epoxyoctadeca-9,12-dienoate + H2O => (9Z,12Z)-15,16-dihydroxyoctadeca-9,12-dienoate (EC 3.3.2.10; RXN-12140)
   no enzyme is linked to this step in the database
3. α-linolenate + dioxygen + NADPH + H+ => (12Z,15Z)-9,10-epoxyoctadeca-12,15-dienoate + NADP+ + H2O (EC 1.14.13; RXN-12137)
   enzyme: linolenate epoxidase, encoded by Sopen06g030600, Sopen02g025030, Sopen03g027720, Sopen03g027730, Sopen03g027740, Sopen04g005500, Sopen11g003380, Sopen05g033840
4. (12Z,15Z)-9,10-epoxyoctadeca-12,15-dienoate + H2O => (12Z,15Z)-9,10-dihydroxyoctadeca-12,15-dienoate (EC 3.3.2.10; RXN-12141)
   no enzyme is linked to this step in the database
5. α-linolenate + dioxygen + NADPH + H+ => (9Z,15Z)-12,13-epoxy-octadeca-9,15-dienoate + NADP+ + H2O (EC 1.14.13; RXN-12138)
   enzyme: linolenate epoxidase, encoded by Sopen06g030600, Sopen02g025030, Sopen03g027720, Sopen03g027730, Sopen03g027740, Sopen04g005500, Sopen11g003380, Sopen05g033840
6. (9Z,15Z)-12,13-epoxy-octadeca-9,15-dienoate + H2O => (9Z,15Z)-12,13-dihydroxyoctadeca-9,15-dienoate (EC 3.3.2.10; RXN-12142)
   no enzyme is linked to this step in the database
7. a [glycerolipid]-linoleate + 2 ferrocytochrome b5 + dioxygen + 2 H+ => a [glycerolipid]-vernolate + 2 ferricytochrome b5 + H2O (EC 1.14.18; RXN-9703)
   enzyme: linoleate 12-epoxygenase, encoded by Sopen06g030600, Sopen02g025030, Sopen03g027720, Sopen03g027730, Sopen03g027740, Sopen04g005500, Sopen11g003380, Sopen05g033840
8. vernolate + NADPH + dioxygen + H+ => 9,10-12,13-diepoxyoctadecanoate + NADP+ + H2O (EC 1.14.13; RXN-12136)
   enzyme: vernolate expoxidase, encoded by Sopen06g030600, Sopen02g025030, Sopen03g027720, Sopen03g027730, Sopen03g027740, Sopen04g005500, Sopen11g003380, Sopen05g033840
9. vernolate + H2O => (9Z)-12,13-dihydroxyoctadeca-9-enoate (EC 3.3.2.10; RXN-12134)
   no enzyme is linked to this step in the database
10. (9Z)-12,13-dihydroxyoctadeca-9-enoate + dioxygen + NADPH + H+ => (9Z)-12,13,17-trihydroxyoctadeca-9-enoate + NADP+ + H2O (EC 1.14.13; RXN-12135)
   no enzyme is linked to this step in the database
11. oleate + NADPH + dioxygen + H+ => 9,10-epoxystearate + NADP+ + H2O (EC 1.14.13; RXN-12143)
   enzyme: oleate epoxidase, encoded by Sopen06g030600, Sopen02g025030, Sopen03g027720, Sopen03g027730, Sopen03g027740, Sopen04g005500, Sopen11g003380, Sopen05g033840

Genes (8): Sopen06g030600, Sopen02g025030, Sopen03g027720, Sopen03g027730, Sopen03g027740, Sopen04g005500, Sopen11g003380, Sopen05g033840
